Protein modification > glycosylation > N-linked glycosylation > complex N-glycan maturation
Cenchrus purpureus, MapMan bin assignment (PLAZA 5.0)

Identifier: 18.1.1.6
Parent bin: Protein modification > glycosylation > N-linked glycosylation
Child terms with annotated genes: Protein modification > glycosylation > N-linked glycosylation > complex N-glycan maturation > class-I glucosidase I (4); Protein modification > glycosylation > N-linked glycosylation > complex N-glycan maturation > alpha-1,4-fucosyltransferase (2); Protein modification > glycosylation > N-linked glycosylation > complex N-glycan maturation > class-II glucosidase II heterodimer (4); Protein modification > glycosylation > N-linked glycosylation > complex N-glycan maturation > class-I alpha-mannosidase I (4); Protein modification > glycosylation > N-linked glycosylation > complex N-glycan maturation > class-II alpha-mannosidase II (2); Protein modification > glycosylation > N-linked glycosylation > complex N-glycan maturation > N-acetylglucosaminyltransferase (GnT-II) (2); Protein modification > glycosylation > N-linked glycosylation > complex N-glycan maturation > beta-1,2-xylosyltransferase (4); Protein modification > glycosylation > N-linked glycosylation > complex N-glycan maturation > alpha-1,3-fucosyltransferase (2); Protein modification > glycosylation > N-linked glycosylation > complex N-glycan maturation > beta-1,3-galactosyltransferase (4)

Protein modification > glycosylation > N-linked glycosylation > complex N-glycan maturation > class-I glucosidase I (4):
GWHGAORA030405, GWHGAORA030430, GWHGAORA045980, GWHGAORA046002

Protein modification > glycosylation > N-linked glycosylation > complex N-glycan maturation > alpha-1,4-fucosyltransferase (2):
- GWHGAORA005319
- GWHGAORA040063

Protein modification > glycosylation > N-linked glycosylation > complex N-glycan maturation > class-II glucosidase II heterodimer (4):
GWHGAORA026749 GWHGAORA033007 GWHGAORA041972 GWHGAORA055072

Protein modification > glycosylation > N-linked glycosylation > complex N-glycan maturation > class-I alpha-mannosidase I (4):
GWHGAORA036161, GWHGAORA021532, GWHGAORA012584, GWHGAORA062998

Protein modification > glycosylation > N-linked glycosylation > complex N-glycan maturation > class-II alpha-mannosidase II (2):
GWHGAORA056572, GWHGAORA016654

Protein modification > glycosylation > N-linked glycosylation > complex N-glycan maturation > N-acetylglucosaminyltransferase (GnT-II) (2):
- GWHGAORA061122
- GWHGAORA025624

Protein modification > glycosylation > N-linked glycosylation > complex N-glycan maturation > beta-1,2-xylosyltransferase (4):
- GWHGAORA011901
- GWHGAORA011925
- GWHGAORA017933
- GWHGAORA036873

Protein modification > glycosylation > N-linked glycosylation > complex N-glycan maturation > alpha-1,3-fucosyltransferase (2):
GWHGAORA036668, GWHGAORA001880

Protein modification > glycosylation > N-linked glycosylation > complex N-glycan maturation > beta-1,3-galactosyltransferase (4):
GWHGAORA059557 GWHGAORA056502 GWHGAORA024134 GWHGAORA016726
